Chorismate biosynthesis in Geodermatophilus ruber

Class: Metabolic intermediate biosynthesis. Proteins placed by automatic annotation (unreviewed entries).

Sub-pathway: chorismate from D-erythrose 4-phosphate and phosphoenolpyruvate
Step 1 of 7: 3-deoxy-7-phosphoheptulonate synthase (EC 2.5.1.54). Genes: SAMN04488085_102417 (A0A1I4AW12)
  D-erythrose 4-phosphate + phosphoenolpyruvate + H2O = 7-phospho-2-dehydro-3-deoxy-D-arabino-heptonate + phosphate [RHEA:14717]
Step 2 of 7: 3-dehydroquinate synthase (EC 4.2.3.4). Genes: aroB (SAMN04488085_107131, A0A1I4FEQ4)
  7-phospho-2-dehydro-3-deoxy-D-arabino-heptonate = 3-dehydroquinate + phosphate [RHEA:21968]
Step 3 of 7: 3-dehydroquinate dehydratase (EC 4.2.1.10). Genes: aroQ (SAMN04488085_107130, A0A1I4FIU4)
  3-dehydroquinate = 3-dehydroshikimate + H2O [RHEA:21096]
Step 4 of 7: shikimate dehydrogenase (NADP(+)) (EC 1.1.1.25); quinate/shikimate dehydrogenase [NAD(P)(+)] (EC 1.1.1.282); quinate/shikimate dehydrogenase (NAD(+)) (EC 1.1.1.24). Genes: aroE (SAMN04488085_111121, A0A1I4HUR0)
  shikimate + NADP(+) = 3-dehydroshikimate + NADPH + H(+) [RHEA:17737]
  shikimate + NAD(+) = 3-dehydroshikimate + NADH + H(+) [RHEA:17741]
  L-quinate + NAD(+) = 3-dehydroquinate + NADH + H(+) [RHEA:22364]
Step 5 of 7: shikimate kinase (EC 2.7.1.71). Genes: aroK (SAMN04488085_107132, A0A1I4FHL3)
  shikimate + ATP = 3-phosphoshikimate + ADP + H(+) [RHEA:13121]
Step 6 of 7: 3-phosphoshikimate 1-carboxyvinyltransferase (EC 2.5.1.19). Genes: aroA (SAMN04488085_11592, A0A1I4JQM9)
  3-phosphoshikimate + phosphoenolpyruvate = 5-O-(1-carboxyvinyl)-3-phosphoshikimate + phosphate [RHEA:21256]
Step 7 of 7: chorismate synthase (EC 4.2.3.5). Genes: aroC (SAMN04488085_107133, A0A1I4FEU5)
  5-O-(1-carboxyvinyl)-3-phosphoshikimate = chorismate + phosphate [RHEA:21020]
